Organism: Auxenochlorella protothecoides. Proteins placed by automatic annotation (unreviewed entries).

Sub-pathway: AMP from adenine
Step 1 of 1: adenine phosphoribosyltransferase (EC 2.4.2.7). Genes: F751_4400 (A0A087SCR4)
  AMP + diphosphate = 5-phospho-alpha-D-ribose 1-diphosphate + adenine [RHEA:16609]

Sub-pathway: AMP from adenosine
Step 1 of 1: adenosine kinase (EC 2.7.1.20). Genes: F751_5663 (A0A087SPP5)
  adenosine + ATP = AMP + ADP + H(+) [RHEA:20824]

Pathway: AMP biosynthesis via salvage pathway (purine metabolism) in Auxenochlorella protothecoides.
